EMBL GEMs Collimonas pratensis Ter91: genome-scale metabolic model of Collimonas pratensis Ter91
Built automatically with CarveMe from the RefSeq genome (Machado et al. 2018, PMID 30192979).

The model has 2129 reactions, 1505 metabolites and 1060 genes. Metabolites by compartment: cytosol 931, periplasm 329, extracellular space 245.
The model file names no subsystems; reactions are grouped by the subsystem or pathway that their identifiers have in BiGG, VMH, KEGG or MetaCyc, so a group may be only a fragment of its pathway.

Subsystems (reactions, genes):
- Exchange and demand reactions: 243, 0
- Transport, Inner Membrane: 196, 153
- Transport, Outer Membrane Porin: 192, 8
- Glycerophospholipid metabolism: 188, 25
- Cofactor and Prosthetic Group Biosynthesis: 146, 138
- Cell Envelope Biosynthesis: 118, 54
- Nucleotide Salvage Pathway: 98, 59
- Alternate Carbon Metabolism: 89, 87
- Transport: 76, 95
- Membrane Lipid Metabolism: 52, 30
- Lipopolysaccharide Biosynthesis / Recycling: 42, 30
- Arginine and proline metabolism: 39, 37
- Inorganic Ion Transport and Metabolism: 39, 34
- Murein Recycling: 29, 23
- Oxidative Phosphorylation: 26, 34
- Transport, Outer Membrane: 25, 9
- Purine and Pyrimidine Biosynthesis: 24, 25
- Transport, extracellular: 22, 14
- Valine, leucine, and isoleucine metabolism: 20, 21
- Tyrosine, Tryptophan, and Phenylalanine Metabolism: 19, 27
- Methionine Metabolism: 17, 18
- Glycolysis / Gluconeogenesis: 17, 23
- Reactions with no subsystem: 17, 13
- Membrane Metabolism: 17, 1
- Lysine metabolism: 16, 8
- Histidine metabolism: 15, 20
- PHAs Metabolism: 14, 1
- Threonine and Lysine Metabolism: 13, 20
- Pentose phosphate pathway: 13, 14
- Citric Acid Cycle: 12, 15
- Cysteine Metabolism: 12, 19
- Folate Metabolism: 12, 17
- Pyruvate metabolism: 11, 11
- Amino acids and related molecules: 11, 6
- Murein Biosynthesis: 11, 8
- Nitrogen metabolism: 10, 6
- Glycine and Serine Metabolism: 10, 16
- Aromatic Compounds Degradation, B Ketoadipate pathway: 9, 9
- Carbohydrates and related molecules: 9, 6
- Alanine and Aspartate Metabolism: 8, 16
- Nucleotides and nucleic acids: 7, 3
- 4 hydroxyphenylacetate catabolism: 6, 3
- Tyrosine metabolism: 6, 6
- Lipids: 6, 4
- Vitamins and Cofactor Biosynthesis: 6, 4
- Fatty acid activation: 6, 5
- Glutamate metabolism: 6, 7
- Anaplerotic Reactions: 6, 6
- Valine, leucine and isoleucine degradation: 5, 4
- Glyoxylate and dicarboxylate metabolism: 5, 10
- NAD Metabolism: 5, 4
- Sulfur metabolism: 4, 3
- Methylglyoxal Metabolism: 4, 8
- Central Metabolism: 4, 6
- Glycine, serine, alanine, and threonine metabolism: 4, 5
- Glycolysis: 3, 4
- Fatty Acid Degradation: 3, 7
- Riboflavin metabolism: 3, 3
- Butanoate metabolism: 3, 3
- TCA cycle: 3, 3
- Redox Metabolism: 3, 4
- Other Amino Acid Metabolism: 3, 5
- Nucleotides: 3, 3
- Fatty Acid Metabolism: 3, 1
- Fructose and mannose metabolism: 3, 3
- Phosphate and sulfur: 3, 1
- Glucan Metabolism: 3, 1
- Glyoxylate Metabolism: 3, 5
- Purine synthesis: 2, 1
- Thiamine metabolism: 2, 0
- Glycerolipid metabolism: 2, 6
- Alanine, aspartate and glutamate metabolism: 2, 2
- Glycine, serine and threonine metabolism: 2, 3
- Alternate Carbon and Nitrogen source, Amines and Polyamines Metabolism: 2, 3
- Aromatic Compounds Degradation, Toluene Pathway: 2, 1
- Cellulose Metabolism: 2, 2
- cyanophycin metabolism: 2, 1
- Pyrimidine metabolism: 2, 2
- Purine metabolism: 2, 2
- Folate biosynthesis: 2, 1
- Energy Metabolism: 2, 1
- Putative Transporters: 2, 1
- Glutathione metabolism: 2, 3
- Biomass and maintenance functions: 2, 4
- Gluconeogenesis: 2, 2
- Respiration: 2, 2
- Pentose and glucuronate interconversions: 2, 1
- Benzoate degradation: 1, 2
- Urea cycle and metabolism of amino groups: 1, 1
- Carbohydrate Metabolism: 1, 0
- Pyruvate Met: 1, 1
- Coenzymes and prosthetic groups: 1, 0
- Purine metabolism (De novo): 1, 2
- Stickland Reaction: 1, 1
- beta-Alanine metabolism: 1, 0
- Other function: 1, 1
- Transport, ABC system: 1, 4
- Methane metabolism: 1, 10
- Membrane bioenergetics: 1, 0
- Photosynthesis: 1, 0
- Calvin cycle/Pentose phosphate pathway: 1, 1
- Terpenoid backbone biosynthesis: 1, 1
- Polyprenyl Metabolism: 1, 1
- Inositol Metabolism: 1, 1
- Propanoate metabolism: 1, 2
- Wood Ljungadhl Pathway: 1, 1
- Other: 1, 0
- Amino Acid Metabolism: 1, 2
- Aromatic Acid Breakdown: 1, 2
- Vitamin B6 metabolism: 1, 2
- Pyridoxine Metabolism: 1, 1
- Galactose metabolism: 1, 1
- Alternate Carbon source: 1, 0
- Secondary transporters: 1, 0
- Cofactor Metabolism: 1, 0
- Oxidoreduction of electron transfer metabolites: 1, 1
- SUCC transport: 1, 1
- Cofactor and Prosthetic Group Metabolism: 1, 2
- ATP-driven transport: 1, 5
- Starch and sucrose metabolism: 1, 1
- Tryptophan metabolism: 1, 4
- UREA CYCLE: 1, 7

Biomass reaction Biomass reaction: 0.000215957 10-Formyltetrahydrofolate + 0.497466 L-Alanine + 0.000215957 S-Adenosyl-L-methionine + 0.286451 L-Arginine + 0.233442 L-Asparagine + 0.233442 L-Aspartate + 52.4155 ATP + 0.00504062 Calcium + 0.00504062 Chloride + 0.000557809 Coenzyme A + 9.68419e-05 Co2+ + 0.129292 CTP + 0.000686609 Cu2+ + 0.0886878 L-Cysteine + 0.0253397 DATP + 0.0261638 DCTP + 0.0261638 DGTP + 0.0253397 DTTP + 0.000215957 Flavin adenine dinucleotide oxidized + 0.00650293 Fe2+ + 0.00756142 Fe3+ + 0.254849 L-Glutamine + 0.254849 L-Glutamate + 0.59329 Glycine + 0.208303 GTP + 47.0666 H2O + 0.0917461 L-Histidine + 0.281354 L-Isoleucine + 0.189029 Potassium + 0.436303 L-Leucine + 0.332324 L-Lysine + 0.148832 L-Methionine + 0.00840103 Magnesium + 0.000215957 5,10-Methylenetetrahydrofolate + 0.000669178 Mn2+ + 9.68419e-05 Menaquinol 8 + 0.00177318 Nicotinamide adenine dinucleotide + 0.000432883 Nicotinamide adenine dinucleotide phosphate + 0.179414 L-Phenylalanine + 0.214074 L-Proline + 0.000215957 Pyridoxal 5'-phosphate + 0.000215957 Riboflavin + 0.208977 L-Serine + 0.004201 Sulfate + 0.000215957 5,6,7,8-Tetrahydrofolate + 0.000215957 Thiamine diphosphate + 0.245675 L-Threonine + 0.0550478 L-Tryptophan + 0.133541 L-Tyrosine + 0.0968419 Undecaprenyl-diphospho-N-acetylmuramoyl-(N-acetylglucosamine)-L-ala-D-glu-meso-2,6-diaminopimeloyl-D-ala-D-ala + 0.139553 UTP + 0.409798 L-Valine + 0.000330231 Zinc => 52.2462 ADP + 52.2462 H+ + 52.242 Phosphate + 0.749462 Diphosphate